Glutamine biosynthesis in Alicycliphilus denitrificans K601

Genome GCF_000204645.1 (Betaproteobacteria); 6 of 6 orthologous groups present.

- GdhA, Glutamate dehydrogenase (COG0334; EC 1.4.1.2;EC 1.4.1.4): ALIDE2_RS00950 (WP_013517124.1, 430 aa), ALIDE2_RS19965 (WP_041701678.1, 447 aa)
  L-glutamate + NAD(+) + H2O = 2-oxoglutarate + NH4(+) + NADH + H(+); L-glutamate + NADP(+) + H2O = 2-oxoglutarate + NH4(+) + NADPH + H(+)
- GlnA, Glutamine synthetase (COG0174; EC 6.3.1.2): ALIDE2_RS07155 (WP_013519827.1, 471 aa)
  L-glutamate + NH4(+) + ATP = L-glutamine + ADP + phosphate + H(+)
- GltB1, Glutamate synthase domain 1 (COG0067; EC 1.4.1.13): ALIDE2_RS04030 (WP_013721461.1, 1577 aa)
  2 L-glutamate + NADP(+) = L-glutamine + 2-oxoglutarate + NADPH + H(+)
- GltB2, Glutamate synthase domain 2 (COG0069; EC 1.4.1.13): ALIDE2_RS04030 (WP_013721461.1, 1577 aa)
  2 L-glutamate + NADP(+) = L-glutamine + 2-oxoglutarate + NADPH + H(+)
- GltB3, Glutamate synthase domain 3 (COG0070; EC 1.4.1.13): ALIDE2_RS04030 (WP_013721461.1, 1577 aa)
  2 L-glutamate + NADP(+) = L-glutamine + 2-oxoglutarate + NADPH + H(+)
- GltD, NADPH-dependent glutamate synthase small chain (COG0493; EC 1.4.1.13): ALIDE2_RS04035 (WP_013517748.1, 492 aa)
  2 L-glutamate + NADP(+) = L-glutamine + 2-oxoglutarate + NADPH + H(+)
